Thyroid hormone signaling pathway - Rhinopithecus roxellana (golden snub-nosed monkey)
KEGG pathway rro04919
Organism: Rhinopithecus roxellana (golden snub-nosed monkey) (Eukaryotes > Animals > Mammals > Primates)
The steps and any description are KEGG's general ones. This genome's genes are matched to them by orthology.
Class: Organismal Systems > Endocrine system

Interactions and regulation (reference wiring, genes placed by orthology)
  Triiodothyronine activates the complex of ITGB3 + ITGAV.
  The complex of ITGB3 + ITGAV indirectly activates PLCB4 group (PLCB4, PLCB2, PLCB1, PLCB3, PLCD3, PLCD1, PLCD4, PLCE1, PLCG1, PLCG2, PLCZ1) and HRAS/KRAS/NRAS.
  HRAS/KRAS/NRAS activates RAF1.
  RAF1 activates MAP2K1/MAP2K2 by phosphorylation.
  MAP2K1/MAP2K2 activates MAPK1/MAPK3 by phosphorylation.
  MAPK1/MAPK3 activates STAT1, TP53, ESR1 and THRB by phosphorylation.
  MAPK1/MAPK3 activates ATP1A3 group (ATP1A3, ATP1A4, ATP1A2, ATP1A1, ATP1B2, ATP1B4, ATP1B1, ATP1B3, 104665560 [FXYD2]).
  PLCB4 group activates D-myo-Inositol 1,4,5-trisphosphate and Diacylglycerol.
  Diacylglycerol activates PRKCA/PRKCB/PRKCG.
  PRKCA/PRKCB/PRKCG indirectly activates MAPK1/MAPK3.
  PRKCA/PRKCB/PRKCG activates SLC9A1 by phosphorylation.
  3',5'-Cyclic AMP activates PRKACG/PRKACB/104661051 [PKA].
  PRKACG/PRKACB/104661051 [PKA] activates MAP2K1/MAP2K2.
  The complex of NCOR1 + SIN3A + HDAC1 group (HDAC1, HDAC2, HDAC3, 104677352 [HDAC1_2]) binds the complex of THRA/THRB + RXRA/RXRB/RXRG.
  Triiodothyronine binds THRA/THRB.
  Thyroxine activates the complex of ITGB3 + ITGAV.
  Calcium cation activates PRKCA/PRKCB/PRKCG.
  The complex of KAT2B/KAT2A + NCOA1/NCOA2/NCOA3 + CREBBP/EP300 binds the complex of THRA/THRB + RXRA/RXRB/RXRG.
  The complex of MED4 group (MED4, MED12, MED13, MED13L, MED14, MED16, MED17, MED24, MED27, MED30) + MED1 + MED4 group binds the complex of THRA/THRB + RXRA/RXRB/RXRG.
  Triiodothyronine activates the complex of ITGB3 + ITGAV.
  The complex of ITGB3 + ITGAV activates SRC/115895854 [SRC].
  SRC/115895854 [SRC] activates PIK3CD group (PIK3CD, PIK3CB, PIK3CA, PIK3R3, PIK3R1, PIK3R2) by phosphorylation.
  PIK3CD group indirectly activates ATP1A3 group.
  PIK3CD group activates Phosphatidylinositol-3,4,5-trisphosphate.
  PIK3CD group activates THRA.
  PIK3CD group indirectly induces expression of RCAN2 and HIF1A.
  Phosphatidylinositol-3,4,5-trisphosphate activates AKT3 group (AKT3, AKT1, AKT2, 115893905 [AKT]).
  AKT3 group activates MDM2, TBC1D4 and PFKFB2 by phosphorylation.
  AKT3 group inhibits GSK3B, TSC2, BAD, FOXO1 and CASP9 by phosphorylation.
  TSC2 inhibits RHEB.
  RHEB activates MTOR.
  GSK3B inhibits CTNNB1 by phosphorylation.
  MDM2 inhibits TP53.
  HIF1A induces expression of SLC2A1 and PFKM/PFKL/PFKP.
  THRB induces expression of CCND1, GATA4, RCAN1, HIF1A, MYC, 104664872 [MYH6_7]/104674161 [MYH6_7], ATP2A2/ATP2A3/ATP2A1, PLN, WNT4 and CTNNB1.
  Triiodothyronine binds THRB and THRA.
  THRB activates PIK3CD group.
  PDPK1/104661825 [PDPK1] activates AKT3 group.
  THRA induces expression of 104664872 [MYH6_7]/104674161 [MYH6_7], ATP2A2/ATP2A3/ATP2A1, PLN, WNT4, CTNNB1, NOTCH1 group (NOTCH1, NOTCH2, NOTCH3, NOTCH4) and BMP4.
  Thyroxine binds THRA.
  THRA activates ACTG1 group (ACTG1, ACTB, 104657250 [ACTB_G1], 104659174 [ACTB_G1], 104672769 [ACTB_G1], 104681871 [ACTB_G1]).

Genes
  WNT4 (104663222): protein Wnt-4 [K00408]
  PFKM (104654845): ATP-dependent 6-phosphofructokinase, muscle type [K00850; EC 2.7.1.11]
  PFKL (104659937): ATP-dependent 6-phosphofructokinase, liver type isoform X1 [K00850; EC 2.7.1.11]
  PFKP (104678915): ATP-dependent 6-phosphofructokinase, platelet type isoform X1 [K00850; EC 2.7.1.11]
  PIK3CD (104663050): phosphatidylinositol 4,5-bisphosphate 3-kinase catalytic subunit delta isoform isoform X1 [K00922; EC 2.7.1.153]
  PIK3CB (104665061): phosphatidylinositol 4,5-bisphosphate 3-kinase catalytic subunit beta isoform isoform X1 [K00922; EC 2.7.1.153]
  PIK3CA (104670605): phosphatidylinositol 4,5-bisphosphate 3-kinase catalytic subunit alpha isoform [K00922; EC 2.7.1.153]
  PLCG1 (104672220): 1-phosphatidylinositol 4,5-bisphosphate phosphodiesterase gamma-1 isoform X1 [K01116; EC 3.1.4.11]
  104665560: uncharacterized protein LOC104665560 isoform X1 [K01538]
  ATP1A3 (104658863): sodium/potassium-transporting ATPase subunit alpha-3 [K01539; EC 7.2.2.13]
  ATP1A4 (104660405): sodium/potassium-transporting ATPase subunit alpha-4 [K01539; EC 7.2.2.13]
  ATP1A2 (104660406): sodium/potassium-transporting ATPase subunit alpha-2 [K01539; EC 7.2.2.13]
  ATP1A1 (104665933): sodium/potassium-transporting ATPase subunit alpha-1 [K01539; EC 7.2.2.13]
  ATP1B2 (104661660): sodium/potassium-transporting ATPase subunit beta-2 [K01540]
  ATP1B4 (104663105): protein ATP1B4 [K01540]
  ATP1B1 (104668956): sodium/potassium-transporting ATPase subunit beta-1 [K01540]
  ATP1B3 (104674060): sodium/potassium-transporting ATPase subunit beta-3 isoform X1 [K01540]
  DIO1 (104669397): type I iodothyronine deiodinase isoform X2 [K01562; EC 1.21.99.4]
  CTNNB1 (104670934): catenin beta-1 [K02105]
  BAD (104673141): bcl2-associated agonist of cell death [K02158]
  NOTCH1 (104669778): neurogenic locus notch homolog protein 1 [K02599]
  PIK3R3 (104662124): phosphatidylinositol 3-kinase regulatory subunit gamma [K02649]
  PIK3R1 (104675620): phosphatidylinositol 3-kinase regulatory subunit alpha isoform X1 [K02649]
  PIK3R2 (104680672): phosphatidylinositol 3-kinase regulatory subunit beta [K02649]
  PRKCA (104675428): protein kinase C alpha type isoform X1 [K02677; EC 2.7.11.13]
  HRAS (104654600): GTPase HRas isoform X1 [K02833]
  GSK3B (104680990): glycogen synthase kinase-3 beta isoform X1 [K03083; EC 2.7.11.26]
  104661051: LOW QUALITY PROTEIN: cAMP-dependent protein kinase catalytic subunit alpha [K04345; EC 2.7.11.11]
  PRKACG (104662061): cAMP-dependent protein kinase catalytic subunit gamma isoform X1 [K04345; EC 2.7.11.11]
  PRKACB (104677489): cAMP-dependent protein kinase catalytic subunit beta isoform X1 [K04345; EC 2.7.11.11]
  RAF1 (104673299): RAF proto-oncogene serine/threonine-protein kinase isoform X2 [K04366; EC 2.7.11.1]
  MAP2K1 (104662575): dual specificity mitogen-activated protein kinase kinase 1 [K04368; EC 2.7.12.2]
  MAP2K2 (104665487): dual specificity mitogen-activated protein kinase kinase 2 [K04369; EC 2.7.12.2]
  MAPK1 (104676897): mitogen-activated protein kinase 1 [K04371; EC 2.7.11.24]
  MAPK3 (104681150): LOW QUALITY PROTEIN: mitogen-activated protein kinase 3 [K04371; EC 2.7.11.24]
  MYC (104674798): myc proto-oncogene protein [K04377]
  CASP9 (104677696): caspase-9 isoform X1 [K04399; EC 3.4.22.62]
  TP53 (104661662): cellular tumor antigen p53 [K04451]
  AKT3 (104654186): RAC-gamma serine/threonine-protein kinase isoform X1 [K04456; EC 2.7.11.1]
  AKT1 (104673041): RAC-alpha serine/threonine-protein kinase [K04456; EC 2.7.11.1]
  AKT2 (104676121): RAC-beta serine/threonine-protein kinase isoform X1 [K04456; EC 2.7.11.1]
  115893905: RAC-gamma serine/threonine-protein kinase isoform X1 [K04456; EC 2.7.11.1]
  CREBBP (104672289): CREB-binding protein isoform X1 [K04498; EC 2.3.1.48]
  EP300 (104673260): histone acetyltransferase p300 [K04498; EC 2.3.1.48]
  CCND1 (104677168): G1/S-specific cyclin-D1 [K04503]
  NCOR1 (104681440): nuclear receptor corepressor 1 isoform X7 [K04650]
  BMP4 (104669157): bone morphogenetic protein 4 isoform X2 [K04662]
  THRA (104655114): thyroid hormone receptor alpha [K05547]
  ACTG1 (104654953): actin, cytoplasmic 2 [K05692]
  104657250: actin, cytoplasmic 1-like [K05692]
  104659174: actin, cytoplasmic 1 [K05692]
  ACTB (104665228): actin, cytoplasmic 1 [K05692]
  104672769: actin, cytoplasmic 1 [K05692]
  104681871: actin, cytoplasmic 2-like [K05692]
  SRC (104655840): proto-oncogene tyrosine-protein kinase Src [K05704; EC 2.7.10.2]
  115895854: proto-oncogene tyrosine-protein kinase Src-like [K05704; EC 2.7.10.2]
  SLC9A1 (104675732): sodium/hydrogen exchanger 1 isoform X1 [K05742]
  PLN (104654172): cardiac phospholamban [K05852]
  ATP2A2 (104674813): sarcoplasmic/endoplasmic reticulum calcium ATPase 2 isoform X3 [K05853; EC 7.2.2.10]
  ATP2A3 (104677250): LOW QUALITY PROTEIN: sarcoplasmic/endoplasmic reticulum calcium ATPase 3 [K05853; EC 7.2.2.10]
  ATP2A1 (104682143): sarcoplasmic/endoplasmic reticulum calcium ATPase 1 isoform X1 [K05853; EC 7.2.2.10]
  PLCD3 (104654736): 1-phosphatidylinositol 4,5-bisphosphate phosphodiesterase delta-3 [K05857; EC 3.1.4.11]
  PLCD1 (104657452): 1-phosphatidylinositol 4,5-bisphosphate phosphodiesterase delta-1 isoform X1 [K05857; EC 3.1.4.11]
  PLCD4 (104660025): 1-phosphatidylinositol 4,5-bisphosphate phosphodiesterase delta-4 isoform X1 [K05857; EC 3.1.4.11]
  PLCB4 (104655777): 1-phosphatidylinositol 4,5-bisphosphate phosphodiesterase beta-4 isoform X1 [K05858; EC 3.1.4.11]
  PLCB2 (104659669): 1-phosphatidylinositol 4,5-bisphosphate phosphodiesterase beta-2 isoform X1 [K05858; EC 3.1.4.11]
  PLCB1 (104668296): 1-phosphatidylinositol 4,5-bisphosphate phosphodiesterase beta-1 isoform X1 [K05858; EC 3.1.4.11]
  PLCB3 (104673127): 1-phosphatidylinositol 4,5-bisphosphate phosphodiesterase beta-3 [K05858; EC 3.1.4.11]
  PLCG2 (104671624): 1-phosphatidylinositol 4,5-bisphosphate phosphodiesterase gamma-2 [K05859; EC 3.1.4.11]
  PLCE1 (104666130): 1-phosphatidylinositol 4,5-bisphosphate phosphodiesterase epsilon-1 isoform X2 [K05860; EC 3.1.4.11]
  PLCZ1 (104655304): 1-phosphatidylinositol 4,5-bisphosphate phosphodiesterase zeta-1 isoform X1 [K05861; EC 3.1.4.11]
  KAT2B (104665709): histone acetyltransferase KAT2B isoform X1 [K06062; EC 2.3.1.48]
  KAT2A (104680633): histone acetyltransferase KAT2A [K06062; EC 2.3.1.48]
  HDAC1 (104654770): histone deacetylase 1 [K06067; EC 3.5.1.98]
  HDAC2 (104657112): histone deacetylase 2 isoform X1 [K06067; EC 3.5.1.98]
  104677352: histone deacetylase 1-like [K06067; EC 3.5.1.98]
  104661825: LOW QUALITY PROTEIN: 3-phosphoinositide-dependent protein kinase 1 [K06276; EC 2.7.11.1]
  PDPK1 (104682713): 3-phosphoinositide-dependent protein kinase 1 [K06276; EC 2.7.11.1]
  ITGAV (104667754): integrin alpha-V isoform X2 [K06487]
  ITGB3 (104662513): integrin beta-3 isoform X1 [K06493]
  MDM2 (104658667): E3 ubiquitin-protein ligase Mdm2 isoform X1 [K06643; EC 2.3.2.27]
  FOXO1 (104671116): forkhead box protein O1 isoform X2 [K07201]
  MTOR (104654362): serine/threonine-protein kinase mTOR isoform X1 [K07203; EC 2.7.11.1]
  TSC2 (104681538): tuberin isoform X1 [K07207]
  RHEB (104678707): GTP-binding protein Rheb [K07208]
  SLC2A1 (104669015): solute carrier family 2, facilitated glucose transporter member 1 [K07299]
  DIO3 (104654442): thyroxine 5-deiodinase [K07754; EC 1.21.99.3]
  KRAS (104670041): GTPase KRas isoform X1 [K07827]
  NRAS (104669078): GTPase NRas [K07828]
  SLC16A10 (104662414): MFS transporter, MCT family, solute carrier family 16 (monocarboxylic acid transporters), member 10 [K08187]
  SLC16A2 (104654927): MFS transporter, MCT family, solute carrier family 16 (monocarboxylic acid transporters), member 2 [K08231]
  HIF1A (104655242): hypoxia-inducible factor 1-alpha isoform X2 [K08268]
  THRB (104657505): thyroid hormone receptor beta isoform X1 [K08362]
  RXRA (104669710): retinoic acid receptor RXR-alpha isoform X3 [K08524]
  RXRB (104657982): retinoic acid receptor RXR-beta isoform X3 [K08525]
  RXRG (104670175): retinoic acid receptor RXR-gamma isoform X1 [K08526]
  ESR1 (104657857): estrogen receptor isoform X1 [K08550]
  SLCO1C1 (104660879): solute carrier organic anion transporter family, member 1C [K08747]
  NCOA1 (104658456): nuclear receptor coactivator 1 isoform X1 [K09101; EC 2.3.1.48]
  GATA4 (104679110): transcription factor GATA-4 isoform X1 [K09183]
  STAT1 (104675282): signal transducer and activator of transcription 1-alpha/beta [K11220]
  NCOA2 (104678873): nuclear receptor coactivator 2 [K11255]
  NCOA3 (104678795): nuclear receptor coactivator 3 isoform X1 [K11256; EC 2.3.1.48]
  HDAC3 (104681822): histone deacetylase 3 isoform X1 [K11404; EC 3.5.1.98]
  SIN3A (104676998): paired amphipathic helix protein Sin3a [K11644]
  MED17 (104657529): mediator of RNA polymerase II transcription subunit 17 [K15133]
  MED30 (104680780): mediator of RNA polymerase II transcription subunit 30 [K15143]
  MED1 (104674857): mediator of RNA polymerase II transcription subunit 1 [K15144]
  MED4 (104662764): mediator of RNA polymerase II transcription subunit 4 [K15146]
  MED14 (104662198): mediator of RNA polymerase II transcription subunit 14 [K15156]
  MED16 (104671431): mediator of RNA polymerase II transcription subunit 16 [K15159]
  MED12 (104656785): mediator of RNA polymerase II transcription subunit 12 [K15162]
  MED13 (104662956): mediator of RNA polymerase II transcription subunit 13 [K15164]
  MED13L (104675543): mediator of RNA polymerase II transcription subunit 13 [K15164]
  MED24 (104655116): mediator of RNA polymerase II transcription subunit 24 [K15167]
  MED27 (104669756): mediator of RNA polymerase II transcription subunit 27 [K15170]
  104664872: myosin-7 [K17751]
  104674161: myosin-6 [K17751]
  RCAN1 (104658768): calcipressin-1 isoform X1 [K17901]
  TBC1D4 (104673571): TBC1 domain family member 4 [K17902]
  RCAN2 (104656794): calcipressin-2 [K17903]
  DIO2 (104677628): type II iodothyronine deiodinase isoform X2 [K17904; EC 1.21.99.4]
  PFKFB2 (104664186): 6-phosphofructo-2-kinase/fructose-2, 6-bisphosphatase 2 isoform X1 [K19029; EC 2.7.1.105, 3.1.3.46]
  PRKCB (104665907): protein kinase C beta type isoform X1 [K19662; EC 2.7.11.13]
  PRKCG (104676027): protein kinase C gamma type isoform X1 [K19663; EC 2.7.11.13]
  NOTCH2 (104660335): neurogenic locus notch homolog protein 2 isoform X1 [K20994]
  NOTCH3 (104661025): neurogenic locus notch homolog protein 3 isoform X2 [K20995]
  NOTCH4 (104673909): neurogenic locus notch homolog protein 4 isoform X1 [K20996]
